One subsystem of Gut microbiome atlas model msp_0418, a genome-scale metabolic model of unclassified Gemmiger (metagenomic species pangenome msp_0418): 5 reactions.
The model file names no subsystems; reactions are grouped by the subsystem or pathway that their identifiers have in BiGG, VMH, KEGG or MetaCyc, so a group may be only a fragment of its pathway.

- ATP + Pyridoxal → ADP + Pyridoxal phosphate in the cytosol. ATP:pyridoxal 5'-phosphotransferase (EC 2.7.1.35), no gene assigned.
- ATP + Pyridoxol → ADP + Pyridoxine phosphate in the cytosol. ATP:pyridoxal 5'-phosphotransferase (EC 2.7.1.35), no gene assigned.
- ATP + PM → ADP + Pyridoxamine phosphate in the cytosol. ATP:pyridoxal 5'-phosphotransferase (EC 2.7.1.35), no gene assigned.
- 2-Oxoglutarate + 4-(Phosphonooxy)-threonine ⇌ L-Glutamate + 2-Oxo-3-hydroxy-4-phosphobutanoate in the cytosol. O-Phospho-4-hydroxy-L-threonine:2-oxoglutarate aminotransferase (EC 2.6.1.52), no gene assigned.
- H2O + 4-(Phosphonooxy)-threonine → Phosphate + H+ + 4-Hydroxy-L-threonine in the cytosol. O-Phospho-4-hydroxy-L-threonine phospho-lyase (adding water) (EC 4.2.3.1), no gene assigned.

Subsystem: Vitamin B6 metabolism